A KEGG organism pathway
Organism: Aphidius gifuensis (Eukaryotes > Animals > Insects > Hymenoptera)
Projected from a reference pathway through KEGG orthologs, so not all of it need apply to this organism.

## Reactions
[Protein]-L-serine + UDP-N-acetyl-D-galactosamine => Tn antigen. UDP-N-acetyl-D-galactosamine + [Protein]-L-serine <=> UDP + Tn antigen (R05907, EC 2.4.1.41). Catalysed by polypeptide N-acetylgalactosaminyltransferase: 122848965, Pgant2 (122852331), 122853691, Pgant6 (122854475), Pgant9 (122855253), Pgant7 (122856586), Pgant5 (122858403), Pgant35A (122858600).
Tn antigen => Thomsen-Friedenreich antigen. UDP-D-galactose + Tn antigen <=> UDP + Thomsen-Friedenreich antigen (R05908, EC 2.4.1.122). Catalysed by glycoprotein-N-acetylgalactosamine 3-beta-galactosyltransferase: 122853300, 122856266, C1GalTA (122857203).

Name of this pathway: Mucin type O-glycan biosynthesis - Aphidius gifuensis
KEGG pathway agif00512
Class: Metabolism > Glycan biosynthesis and metabolism

O-glycans are a class of glycans that modify serine or threonine residues of proteins. Biosynthesis of O-glycans starts from the transfer of N-acetylgalactosamine (GalNAc) to serine or threonine. The first GalNAc may be extended with sugars including galactose, N-acetylglucosamine, fucose, or sialic acid, but not mannose, glucose, or xylose. Depending on the sugars added, there are four common O-glycan core structures, cores 1 through 4, and an additional four, cores 5 though 8. Mucins are highly O-glycosylated glycoproteins ubiquitous in mucous secretions on cell surfaces and in body fluids. Mucin O-glycans can be branched, and many sugars or groups of sugars are antigenic. Important modifications of mucin O-glycans include O-acetylation of sialic acid and O-sulfation of galactose and N-acetylglucosamine.
